L-tryptophan biosynthesis in Labilibaculum antarcticum

Class: Amino-acid biosynthesis. Proteins placed by automatic annotation (unreviewed entries).

Sub-pathway: L-tryptophan from chorismate
Step 2 of 5: anthranilate phosphoribosyltransferase (EC 2.4.2.18). Genes: trpD (ALGA_3644, A0A1Y1CNE0)
  N-(5-phospho-beta-D-ribosyl)anthranilate + diphosphate = 5-phospho-alpha-D-ribose 1-diphosphate + anthranilate [RHEA:11768]
Step 4 of 5: indole-3-glycerol-phosphate synthase (EC 4.1.1.48). Genes: ALGA_3645 (A0A1Y1CNE9)
  1-(2-carboxyphenylamino)-1-deoxy-D-ribulose 5-phosphate + H(+) = (1S,2R)-1-C-(indol-3-yl)glycerol 3-phosphate + CO2 + H2O [RHEA:23476]
Step 5 of 5: tryptophan synthase (EC 4.2.1.20). Genes: trpA (ALGA_3647, A0A1Y1CNC2), trpB (ALGA_4222, A0A1Y1CRA1)
  (1S,2R)-1-C-(indol-3-yl)glycerol 3-phosphate + L-serine = D-glyceraldehyde 3-phosphate + L-tryptophan + H2O [RHEA:10532]
Step 5 of 5: tryptophan synthase (EC 4.2.1.20); phosphoribosylanthranilate isomerase (EC 5.3.1.24). Genes: trpB (ALGA_3646, A0A1Y1CNC3)
  (1S,2R)-1-C-(indol-3-yl)glycerol 3-phosphate + L-serine = D-glyceraldehyde 3-phosphate + L-tryptophan + H2O [RHEA:10532]
  N-(5-phospho-beta-D-ribosyl)anthranilate = 1-(2-carboxyphenylamino)-1-deoxy-D-ribulose 5-phosphate [RHEA:21540]
